A KEGG organism pathway
Organism: Cariama cristata (Red-legged seriema) (Eukaryotes > Animals > Birds > Cariamiformes)
The steps and any description are KEGG's general ones. This genome's genes are matched to them by orthology.

[Reaction sequence 1]
1) Lactosylceramide => Lc3Cer. UDP-N-acetyl-D-glucosamine + Lactosylceramide <=> UDP + Lc3Cer (R05971, EC 2.4.1.206). Catalysed by beta-1,3-N-acetylglucosaminyltransferase 5: B3GNT5 (104163608).
2) Lc3Cer => Lc4Cer. UDP-D-galactose + Lc3Cer <=> UDP + Lc4Cer (R06006, EC 2.4.1.86). Catalysed by beta-1,3-galactosyltransferase 5: B3GALT5 (104159369); beta-1,3-galactosyltransferase 1: B3GALT1 (104167335); beta-1,3-galactosyltransferase 2: 104162083, B3GALT2 (104163747).

[Further reactions]
* Lc3Cer => Paragloboside. UDP-D-galactose + Lc3Cer <=> UDP + Paragloboside (R05977, EC 2.4.1.275, 2.4.1.-). Catalysed by beta-1,4-galactosyltransferase 1: B4GALT1 (104155887); beta-1,4-galactosyltransferase 3: B4GALT3 (104165246); beta-1,4-galactosyltransferase 4: B4GALT4 (104165245).
* Lc4Cer => 3'-isoLM1. CMP-N-acetylneuraminate + Lc4Cer <=> CMP + 3'-isoLM1 (R06153, EC 2.4.3.6). Catalysed by N-acetyllactosaminide alpha-2,3-sialyltransferase (sialyltransferase 6): ST3GAL3 (104165549).
* 3'-isoLM1 => Fuc-3'-isoLM1. GDP-L-fucose + 3'-isoLM1 <=> GDP + Fuc-3'-isoLM1 (R06165, EC 2.4.1.65). Catalysed by galactoside 3(4)-fucosyltransferase 3: 104163030.
* Lc4Cer => Fuc-Lc4Cer. GDP-L-fucose + Lc4Cer <=> GDP + Fuc-Lc4Cer (R06155, EC 2.4.1.65). Catalysed by galactoside 3(4)-fucosyltransferase 3: 104163030.
* IV2Fuc-Lc4Cer => IV2Fuc,III4Fuc-Lc4Cer. GDP-L-fucose + IV2Fuc-Lc4Cer <=> GDP + IV2Fuc,III4Fuc-Lc4Cer (R06163, EC 2.4.1.65). Catalysed by galactoside 3(4)-fucosyltransferase 3: 104163030.
* Type IA glycolipid => ALeb glycolipid. GDP-L-fucose + Type IA glycolipid <=> GDP + ALeb glycolipid (R06162, EC 2.4.1.65). Catalysed by galactoside 3(4)-fucosyltransferase 3: 104163030.
* Type IB glycolipid => BLeb glycolipid. GDP-L-fucose + Type IB glycolipid <=> GDP + BLeb glycolipid (R06164, EC 2.4.1.65). Catalysed by galactoside 3(4)-fucosyltransferase 3: 104163030.
* Paragloboside => nLc5Cer. UDP-N-acetyl-D-glucosamine + Paragloboside <=> UDP + nLc5Cer (R05975, EC 2.4.1.149). Catalysed by N-acetyllactosaminide beta-1,3-N-acetylglucosaminyltransferase: B3GNT2 (104163480); beta-1,3-N-acetylglucosaminyltransferase 4: 104161362.
* nLc5Cer => nLc6Cer. UDP-D-galactose + nLc5Cer <=> UDP + nLc6Cer (R06033, EC 2.4.1.-). Catalysed by beta-1,4-galactosyltransferase 1: B4GALT1; beta-1,4-galactosyltransferase 3: B4GALT3; beta-1,4-galactosyltransferase 4: B4GALT4.
* nLc6Cer => nLc7Cer. UDP-N-acetyl-D-glucosamine + nLc6Cer <=> UDP + nLc7Cer (R05974, EC 2.4.1.149). Catalysed by N-acetyllactosaminide beta-1,3-N-acetylglucosaminyltransferase: B3GNT2.
* VI2Fuc-nLc6 => (Gal)3 (Glc)1 (GlcNAc)2 (LFuc)2 (Cer)1. GDP-L-fucose + VI2Fuc-nLc6 <=> GDP + G00081 (R06076, EC 2.4.1.152, 2.4.1.65). Catalysed by galactoside 3(4)-fucosyltransferase 3: 104163030; 4-galactosyl-N-acetylglucosaminide 3-alpha-L-fucosyltransferase: FUT9 (104157920).
* (Gal)3 (Glc)1 (GlcNAc)2 (LFuc)2 (Cer)1 => Trifucosyl Lewis y. GDP-L-fucose + G00081 <=> GDP + Trifucosyl Lewis y (R06227, EC 2.4.1.152, 2.4.1.65). Catalysed by galactoside 3(4)-fucosyltransferase 3: 104163030; 4-galactosyl-N-acetylglucosaminide 3-alpha-L-fucosyltransferase: FUT9.
* nLc6Cer => VI3NeuAc-nLc6Cer. CMP-N-acetylneuraminate + nLc6Cer <=> CMP + VI3NeuAc-nLc6Cer (R06037, EC 2.4.3.6). Catalysed by N-acetyllactosaminide alpha-2,3-sialyltransferase (sialyltransferase 10): ST3GAL6 (104159087).
* nLc6Cer => V3Fuc-nLc6Cer. GDP-L-fucose + nLc6Cer <=> GDP + V3Fuc-nLc6Cer (R06038, EC 2.4.1.152, 2.4.1.65). Catalysed by galactoside 3(4)-fucosyltransferase 3: 104163030; 4-galactosyl-N-acetylglucosaminide 3-alpha-L-fucosyltransferase: FUT9.
* V3Fuc-nLc6Cer => V3Fuc,III3Fuc-nLc6Cer. GDP-L-fucose + V3Fuc-nLc6Cer <=> GDP + V3Fuc,III3Fuc-nLc6Cer (R06221, EC 2.4.1.152, 2.4.1.65). Catalysed by galactoside 3(4)-fucosyltransferase 3: 104163030; 4-galactosyl-N-acetylglucosaminide 3-alpha-L-fucosyltransferase: FUT9.
* nLc6Cer => (Gal)3 (Glc)1 (GlcNAc)3 (Cer)1. UDP-N-acetyl-D-glucosamine + nLc6Cer <=> UDP + G00077 (R06189, EC 2.4.1.150). Catalysed by N-acetyllactosaminide beta-1,6-N-acetylglucosaminyltransferase: 104155881, 104166264.
* nLc6Cer => III3Fuc-nLc6Cer. GDP-L-fucose + nLc6Cer <=> GDP + III3Fuc-nLc6Cer (R06230, EC 2.4.1.152, 2.4.1.65). Catalysed by galactoside 3(4)-fucosyltransferase 3: 104163030; 4-galactosyl-N-acetylglucosaminide 3-alpha-L-fucosyltransferase: FUT9.
* Type II B antigen => III3,IV2Fuca,IV3Gala-nLc4-Cer. Type II B antigen + GDP-L-fucose <=> III3,IV2Fuca,IV3Gala-nLc4-Cer + GDP (R13174, EC 2.4.1.65). Catalysed by galactoside 3(4)-fucosyltransferase 3: 104163030.
* IV2Fuc-nLc4Cer => III3,IV2Fuc-nLc4Cer. GDP-L-fucose + IV2Fuc-nLc4Cer <=> GDP + III3,IV2Fuc-nLc4Cer (R06095, EC 2.4.1.152, 2.4.1.65). Catalysed by galactoside 3(4)-fucosyltransferase 3: 104163030; 4-galactosyl-N-acetylglucosaminide 3-alpha-L-fucosyltransferase: FUT9.
* Type II A antigen => III3,IV2Fuca,IV3GalNAca-nLc4-Cer. Type II A antigen + GDP-L-fucose <=> III3,IV2Fuca,IV3GalNAca-nLc4-Cer + GDP (R13173, EC 2.4.1.65). Catalysed by galactoside 3(4)-fucosyltransferase 3: 104163030.
* Paragloboside => III3Fuc-nLc4Cer. GDP-L-fucose + Paragloboside <=> GDP + III3Fuc-nLc4Cer (R06025, EC 2.4.1.152, 2.4.1.65). Catalysed by galactoside 3(4)-fucosyltransferase 3: 104163030; 4-galactosyl-N-acetylglucosaminide 3-alpha-L-fucosyltransferase: FUT9.
* Paragloboside => Sialyl-3-paragloboside. CMP-N-acetylneuraminate + Paragloboside <=> CMP + Sialyl-3-paragloboside (R06026, EC 2.4.3.6). Catalysed by N-acetyllactosaminide alpha-2,3-sialyltransferase (sialyltransferase 10): ST3GAL6.
* Sialyl-3-paragloboside => 3',8'-LD1. CMP-N-acetylneuraminate + Sialyl-3-paragloboside <=> CMP + 3',8'-LD1 (R06032, EC 2.4.3.8). Catalysed by alpha-N-acetylneuraminate alpha-2,8-sialyltransferase (sialyltransferase 8A): ST8SIA1 (104168338).
* Sialyl-3-paragloboside => IV3NeuAc,III3Fuc-nLc4Cer. GDP-L-fucose + Sialyl-3-paragloboside <=> GDP + IV3NeuAc,III3Fuc-nLc4Cer (R06075, EC 2.4.1.65, 2.4.1.-). Catalysed by galactoside 3(4)-fucosyltransferase 3: 104163030; galactoside alpha-1,3-fucosyltransferase 7: FUT7 (104168556).
* Paragloboside => IV4Gala-nLc4-Cer. UDP-D-galactose + Paragloboside <=> UDP + IV4Gala-nLc4-Cer (R11375, EC 2.4.1.228). Catalysed by lactosylceramide 4-alpha-galactosyltransferase: 104165853, 104165854.
* Paragloboside => PX2. UDP-N-acetyl-D-galactosamine + Paragloboside <=> UDP + PX2 (R11378, EC 2.4.1.79). Catalysed by galactosylgalactosylglucosylceramide beta-D-acetylgalactosaminyltransferase: B3GALNT1 (104160078).
* nLc8Cer => (Gal)4 (Glc)1 (GlcNAc)3 (LFuc)1 (Cer)1. GDP-L-fucose + nLc8Cer <=> GDP + G00084 (R06039, EC 2.4.1.152, 2.4.1.65). Catalysed by galactoside 3(4)-fucosyltransferase 3: 104163030; 4-galactosyl-N-acetylglucosaminide 3-alpha-L-fucosyltransferase: FUT9.
* (Gal)4 (Glc)1 (GlcNAc)3 (LFuc)1 (Cer)1 => (Gal)4 (Glc)1 (GlcNAc)3 (LFuc)2 (Cer)1. GDP-L-fucose + G00084 <=> GDP + G00085 (R06222, EC 2.4.1.152, 2.4.1.65). Catalysed by galactoside 3(4)-fucosyltransferase 3: 104163030; 4-galactosyl-N-acetylglucosaminide 3-alpha-L-fucosyltransferase: FUT9.
* (Gal)4 (Glc)1 (GlcNAc)3 (LFuc)2 (Cer)1 => (Gal)4 (Glc)1 (GlcNAc)3 (LFuc)3 (Cer)1. GDP-L-fucose + G00085 <=> GDP + G00086 (R06224, EC 2.4.1.152, 2.4.1.65). Catalysed by galactoside 3(4)-fucosyltransferase 3: 104163030; 4-galactosyl-N-acetylglucosaminide 3-alpha-L-fucosyltransferase: FUT9.

Name of this pathway: Glycosphingolipid biosynthesis - lacto and neolacto series - Cariama cristata (Red-legged seriema)
KEGG pathway ccri00601
Class: Metabolism > Glycan biosynthesis and metabolism

[Modules complete in this genome]
* Glycosphingolipid biosynthesis, lacto-series, LacCer => Lc4Cer (M00070)
* Glycosphingolipid biosynthesis, neolacto-series, LacCer => nLc4Cer (M00071)
